MapMan bin: Protein modification > protein folding
Species: Solanum lycopersicum
Database: MapMan bin assignment (PLAZA 5.0)
Identifier: 18.13
Parent bin: Protein modification
Child terms with annotated genes: Protein modification > protein folding > protein folding catalyst (Cyclophilin) (20); Protein modification > protein folding > protein folding catalyst (FKBP) (21); Protein modification > protein folding > nascent polypeptide chaperone (TF) (1); Protein modification > protein folding > peptidyl-prolyl isomerase (Parvulin) (4)

Protein modification > protein folding > protein folding catalyst (Cyclophilin) (20):
Solyc11g006070.3, LOC101246897, LOC101244531, LOC101263049, LOC101261768, LOC101258772, LOC101262058, LOC101255407, Solyc02g090480.4, LOC101259174, LOC101249229, Solyc09g065720.4, LOC101254541, LOC101245283, LOC101251604, LOC101253156, Solyc08g067090.4, LOC101268431, LOC101253904, CyP

Protein modification > protein folding > protein folding catalyst (FKBP) (21):
- FKBP12 (peptidyl-prolyl isomerase FKBP12)
- FKBP13 (peptidyl-prolyl cis-trans isomerase FKBP13, chloroplastic)
- FKBP15-2 (peptidyl-prolyl cis-trans isomerase FKBP15-2)
- FKBP15-3 (peptidyl-prolyl cis-trans isomerase FKBP15-3)
- FKBP16-1 (peptidyl-prolyl cis-trans isomerase FKBP16-1)
- FKBP16-3 (peptidyl-prolyl cis-trans isomerase FKBP16-3, chloroplastic)
- FKBP16-4 (peptidyl-prolyl cis-trans isomerase FKBP16-4, chloroplastic)
- FKBP17-1 (peptidyl-prolyl cis-trans isomerase FKBP17-1)
- FKBP20-1 (peptidyl-prolyl cis-trans isomerase FKBP20-1)
- FKBP20-2 (peptidyl-prolyl cis-trans isomerase FKBP20-2, chloroplastic)
- FKBP43 (peptidyl-prolyl cis-trans isomerase FKBP43)
- FKBP53 (peptidyl-prolyl cis-trans isomerase lFKBP53)
- FKBP62a (peptidyl-prolyl cis-trans isomerase FKBP62a)
- FKBP62b (peptidyl-prolyl cis-trans isomerase FKBP62b)
- FKBP62c (peptidyl-prolyl cis-trans isomerase FKBP62c)
- FKBP65 (peptidyl-prolyl cis-trans isomerase FKBP65)
- FKBP72 (peptidyl-prolyl cis-trans isomerase FKBP72)
- Solyc03g119150.4
- Solyc04g054520.3
- Solyc04g082660.2
- Solyc11g033284.1

Protein modification > protein folding > nascent polypeptide chaperone (TF) (1):
TIG

Protein modification > protein folding > peptidyl-prolyl isomerase (Parvulin) (4):
- LOC101245005 (peptidyl-prolyl cis-trans isomerase Pin1)
- LOC101250363 (peptidyl-prolyl cis-trans isomerase Pin1)
- LOC101255071 (uncharacterized LOC101255071)
- LOC101255076 (rhodanese-like/PpiC domain-containing protein 12, chloroplastic)
